AMP biosynthesis via salvage pathway in Dicrurus megarhynchus

Class: Purine metabolism. Proteins placed by automatic annotation (unreviewed entries).

Sub-pathway: AMP from adenine
Step 1 of 1: adenine phosphoribosyltransferase (EC 2.4.2.7). Genes: Aprt (DICMEG_R13094, A0A7K9ZX86)
  AMP + diphosphate = 5-phospho-alpha-D-ribose 1-diphosphate + adenine [RHEA:16609]

Sub-pathway: AMP from adenosine
Step 1 of 1: adenosine kinase (EC 2.7.1.20). Genes: Adk (DICMEG_R04842, A0A7K9ZCD9)
  adenosine + ATP = AMP + ADP + H(+) [RHEA:20824]
